A KEGG organism pathway
Organism: Simonsiella muelleri (Prokaryotes > Bacteria > Betaproteobacteria > Simonsiella)
Projected from a reference pathway through KEGG orthologs, so not all of it need apply to this organism.

[Reactions]
- L-Aspartate => 4-Phospho-L-aspartate. ATP + L-Aspartate <=> ADP + 4-Phospho-L-aspartate (R00480, EC 2.7.2.4). Catalysed by aspartate kinase: BWP33_08655.
- Pyruvate + L-Aspartate 4-semialdehyde => (2S,4S)-4-Hydroxy-2,3,4,5-tetrahydrodipicolinate. L-Aspartate 4-semialdehyde + Pyruvate <=> (2S,4S)-4-Hydroxy-2,3,4,5-tetrahydrodipicolinate + H2O (R10147, EC 4.3.3.7). Catalysed by 4-hydroxy-tetrahydrodipicolinate synthase: BWP33_07910.
- (2S,4S)-4-Hydroxy-2,3,4,5-tetrahydrodipicolinate => 2,3,4,5-Tetrahydrodipicolinate. 2,3,4,5-Tetrahydrodipicolinate + NAD+ + H2O <=> (2S,4S)-4-Hydroxy-2,3,4,5-tetrahydrodipicolinate + NADH + H+ (R04198, EC 1.17.1.8). Catalysed by 4-hydroxy-tetrahydrodipicolinate reductase: BWP33_02815.
- (2S,4S)-4-Hydroxy-2,3,4,5-tetrahydrodipicolinate => 2,3,4,5-Tetrahydrodipicolinate. 2,3,4,5-Tetrahydrodipicolinate + NADP+ + H2O <=> (2S,4S)-4-Hydroxy-2,3,4,5-tetrahydrodipicolinate + NADPH + H+ (R04199, EC 1.17.1.8). Catalysed by 4-hydroxy-tetrahydrodipicolinate reductase: BWP33_02815.

[Other genes on the map]
- BWP33_02890: aspartate-semialdehyde dehydrogenase [K00133; EC 1.2.1.11]

This pathway is Monobactam biosynthesis - Simonsiella muelleri.
KEGG pathway smur00261
Class: Metabolism > Biosynthesis of other secondary metabolites
